Protein biosynthesis > ribosome biogenesis > large ribosomal subunit (LSU) > LSU proteome > component RPL34
Triticum dicoccoides, MapMan bin assignment (PLAZA 5.0)

Identifier: 17.1.2.1.34
Parent bin: Protein biosynthesis > ribosome biogenesis > large ribosomal subunit (LSU) > LSU proteome

Genes assigned to this bin (6):
- LOC119301735 (60S ribosomal protein L34)
- LOC119309769 (60S ribosomal protein L34)
- LOC119329558 (60S ribosomal protein L34-like)
- LOC119337545 (60S ribosomal protein L34-like)
- LOC119364496 (60S ribosomal protein L34)
- TRIDC2AG047450
